Nucleocytoplasmic transport - Methanobacterium paludis
KEGG pathway mew03013
Organism: Methanobacterium paludis (Prokaryotes > Archaea > Methanobacteriota > Methanobacterium)
Derived from the reference map by orthology, which does not show that the pathway is active here.
Class: Genetic Information Processing > Translation

[Genes]
  MSWAN_0239: translation elongation factor EF-1, subunit alpha [K03231]
  MSWAN_2073: protein synthesis factor GTP-binding protein [K03231]
  MSWAN_1863: NMD3 family protein [K07562]
